Organism: Shimia isoporae. Proteins placed by automatic annotation (unreviewed entries).

Sub-pathway: XMP from IMP
Step 1 of 1: IMP dehydrogenase (EC 1.1.1.205). Genes: guaB (BXY66_1437, A0A4R1NNK5)
  IMP + NAD(+) + H2O = XMP + NADH + H(+) [RHEA:11708]

Pathway: XMP biosynthesis via de novo pathway (purine metabolism) in Shimia isoporae.
